Generation of second messenger molecules

Organism: Danio rerio
Source: Reactome R-DRE-202433

Inferred computationally, by protein orthology, from the curated human pathway; names of forms and residue numbers follow that pathway's proteins.

Evidence (PubMed): 15084594

Parent pathway: TCR signaling

Steps, following the curated links (steps without a link are placed after those that make their inputs):

Step 1: Phosphorylation of PLC-gamma1
Inputs: PLCG1:p-3Y-SLP-76:Gads:LAT [plasma membrane] + 3 ATP [cytosol]
Outputs: phosphorylated PLC-gamma1 bound to SLP-76 [plasma membrane] + 3 ADP [cytosol]
Catalysed by: ITK:p-Y113,128,145-SLP-76:GADS:LAT [plasma membrane], protein tyrosine kinase activity (EC 2.7.10.2)
Negative regulators: igsf3l [plasma membrane]
Where:
  PLCG1:p-3Y-SLP-76:Gads:LAT = complex of PLCG1, p-Y113,128,145-SLP-76:GADS:LAT
  p-Y113,128,145-SLP-76:GADS:LAT = complex of GADS:p-5Y-LAT, phospho-lcp2b homologue A0A8M3AS66
  GADS:p-5Y-LAT = complex of Ghost homologue of p-5Y-LAT, grap2a
  phospho-lcp2b homologue A0A8M3AS66: with O4'-phospho-L-tyrosine at 113, O4'-phospho-L-tyrosine at 128, O4'-phospho-L-tyrosine at 145
  phosphorylated PLC-gamma1 bound to SLP-76 = complex of p-Y113,128,145-SLP-76:GADS:LAT, phospho-plcg1 {O4'-phospho-L-tyrosine at 771, O4'-phospho-L-tyrosine at 783, O4'-phospho-L-tyrosine at 1253}
  ITK:p-Y113,128,145-SLP-76:GADS:LAT = complex of p-Y113,128,145-SLP-76:GADS:LAT, ITK
Evidence (PubMed): 11048639
Leads to: step 2

Step 2: Translocation of PLC-gamma1 to PIP2
Inputs: PIP2 [plasma membrane] + phospho-plcg1 {O4'-phospho-L-tyrosine at 771, O4'-phospho-L-tyrosine at 783, O4'-phospho-L-tyrosine at 1253} [cytosol]
Outputs: Activated PLC gamma1 bound to PIP2 [plasma membrane]
Where:
  PIP2 = 1-phosphatidyl-1D-myo-inositol 4,5-bisphosphate(5-)
  Activated PLC gamma1 bound to PIP2 = complex of PIP2, phospho-plcg1 {O4'-phospho-L-tyrosine at 472, O4'-phospho-L-tyrosine at 771, O4'-phospho-L-tyrosine at 783, O4'-phospho-L-tyrosine at 1253}
Evidence (PubMed): 11048639
Leads to: step 3

Step 3: PLC-gamma1 hydrolyses PIP2
Inputs: PIP2 [plasma membrane] + H2O [cytosol]
Outputs: IP3 [cytosol] + DAGs [plasma membrane]
Catalysed by: phospho-plcg1 {O4'-phospho-L-tyrosine at 472, O4'-phospho-L-tyrosine at 771, O4'-phospho-L-tyrosine at 783, O4'-phospho-L-tyrosine at 1253} [plasma membrane], phosphatidylinositol-4,5-bisphosphate phospholipase C activity (active unit: phospho-plcg1 {O4'-phospho-L-tyrosine at 472, O4'-phospho-L-tyrosine at 771, O4'-phospho-L-tyrosine at 783, O4'-phospho-L-tyrosine at 1253}) (EC 3.1.4.11)
Where:
  IP3 = 1D-myo-inositol 1,4,5-trisphosphate(6-)
  DAGs = diglyceride
Evidence (PubMed): 11048639

Step 4: p-SLP-76 binds NCK
Inputs: nck1b + phospho-lcp2b homologue A0A8M3AS66
Outputs: p-SLP-76:NCK1
Compartment: cytosol
Where:
  p-SLP-76:NCK1 = complex of nck1b, phospho-lcp2b homologue A0A8M3AS66
Evidence (PubMed): 9846482
Follows, from another pathway: Syk activation leads to SLP-76 activation (in GPVI-mediated activation cascade)

Step 5: NCK binds PAK
Inputs: PAK2 (pak2a) + p-SLP-76:NCK1
Outputs: p-SLP-76:NCK:PAK
Compartment: cytosol
Where:
  p-SLP-76:NCK:PAK = complex of PAK2 (pak2a), p-SLP-76:NCK1
Evidence (PubMed): 8798379, 8824201

Step 6: p-SLP-76 binds ADAP
Inputs: si:ch211-188c16.1 + phospho-lcp2b homologue A0A8M3AS66
Outputs: p-SLP-76:ADAP
Compartment: cytosol
Where:
  p-SLP-76:ADAP = complex of si:ch211-188c16.1, phospho-lcp2b homologue A0A8M3AS66
Evidence (PubMed): 11113155, 10747096, 9115214, 17003372, 11567141, 10671560

Members (8): A0A8M3AS66, grap2a, igsf3l, itk, nck1b, pak2a, plcg1, si:ch211-188c16.1